7,8-dihydroneopterin triphosphate biosynthesis in Vitrella brassicaformis

Class: Cofactor biosynthesis. Proteins placed by automatic annotation (unreviewed entries).

Other members. Genes: Vbra_5322 (A0A0G4ER85)
